Organism: Aegilops tauschii
Source: MapMan bin assignment (PLAZA 5.0)

Ring Complex (8):
AET2Gv20894500 AET1Gv20255900 AET5Gv20175300 AET1Gv20263700 AET5Gv20551700 AET2Gv20804300 AET5Gv20431000 AET2Gv20195100

Augmin Ring Complex recruiting complex (12):
AET1Gv20597900, AET2Gv20874200, AET3Gv20849000, AET5Gv20282500, AET5Gv20492900, AET5Gv20537000, AET5Gv21119700, AET6Gv20153200, AET7Gv20381900, AET7Gv20702900, AET7Gv21135600, AET7Gv21136900

CCT-interacting folding cofactor (1):
AET7Gv20362000

MapMan bin: Cytoskeleton organisation > microtubular network > microtubule Tubulin heterodimer formation
Identifier: 20.1.2
Parent bin: Cytoskeleton organisation > microtubular network
Child terms with annotated genes: Cytoskeleton organisation > microtubular network > microtubule Tubulin heterodimer formation > gamma-Tubulin Ring Complex (gamma-TuRC) (8); Cytoskeleton organisation > microtubular network > microtubule Tubulin heterodimer formation > Augmin gamma-Tubulin Ring Complex recruiting complex (12); Cytoskeleton organisation > microtubular network > microtubule Tubulin heterodimer formation > CCT-interacting tubulin folding cofactor (PLP3) (1)
